Triacylglycerol biosynthesis in Talaromyces islandicus

Class: Glycerolipid metabolism. Proteins placed by automatic annotation (unreviewed entries).

Member: diacylglycerol O-acyltransferase (EC 2.3.1.20). Genes: PISL3812_06899 (A0A0U1M481)
  an acyl-CoA + a 1,2-diacyl-sn-glycerol = a triacyl-sn-glycerol + CoA [RHEA:10868]
